Organism: Mollisia scopiformis. Proteins placed by automatic annotation (unreviewed entries).

Member: lycopene beta-cyclase (EC 5.5.1.19); 15-cis-phytoene synthase (EC 2.5.1.32). Genes: LY89DRAFT_590127 (A0A194X2H5)
  gamma-carotene = all-trans-beta-carotene [RHEA:32239]
  all-trans-lycopene = gamma-carotene [RHEA:32219]
  2 (2E,6E,10E)-geranylgeranyl diphosphate = 15-cis-phytoene + 2 diphosphate [RHEA:34475]

Pathway: beta-carotene biosynthesis (carotenoid biosynthesis) in Mollisia scopiformis.
